Organism: Mus musculus (translated from human by orthology)

Regulation collected from pathway and interaction resources:
1. Myc (Myc proto-oncogene protein) activates [this gene product] [SPIKE; PMID 17093053]
2. Ar (Androgen receptor) regulates transcription of [this gene product] [HTRIdb; PMID 20610535]
3. Foxp3 (Forkhead box protein P3) regulates transcription of [this gene product] [HTRIdb; PMID 20554955]
4. Binding partners, no direction known: Diras1 [HINT, HuRI; PMID 33961781]; Diras2 [HINT, HuRI; PMID 33961781]; Hras [HINT, HPRD, HuRI, InnateDB, IntAct, Lit-BM-17; PMID 11948427, 33961781, 32296183]; Kifap3 [HPRD, Lit-BM-17, SPIKE; PMID 8900189, 16713569]; Mbip [HPRD, SPIKE; PMID 16189514]; Nras [HINT, HPRD, HuRI; PMID 11948427]; Plekhb1 [HINT, HuRI, IntAct; PMID 33961781, 25416956]; Rab6b [HINT, HuRI; PMID 33961781]; Rap2c [HINT, HuRI; PMID 33961781]; Rras [HINT, HuRI; PMID 33961781]; Rras2 [HINT, HuRI; PMID 33961781]; Znf451 [HPRD, SPIKE; PMID 16189514]

Target: Rap1gds1
Identifier: E9Q912
Protein name: Rap1 GTPase-GDP dissociation stimulator 1